D-ribose degradation in Mycolicibacterium hippocampi

Class: Carbohydrate metabolism. Proteins placed by automatic annotation (unreviewed entries).

Sub-pathway: D-ribose 5-phosphate from beta-D-ribopyranose
Step 2 of 2: ribokinase (EC 2.7.1.15). Genes: rbsK (MHIP_46070, A0A7I9ZT36), rbsK (HLY00_4576, A0A850PIL1)
  D-ribose + ATP = D-ribose 5-phosphate + ADP + H(+) [RHEA:13697]
